phaeogem Laminaria digitata MALE: 3-hydroxypropanoate/4-hydroxybutanate cycle
Organism: Laminaria digitata
8 reactions and 185 genes.

1. acetyl-CoA C-acetyltransferase
   2 acetyl-CoA <-> acetoacetyl-CoA + CoA  (cytosol)
   Genes: (L_digitata_M_contig122043_1_1 and L_digitata_M_contig3216_8_1 and L_digitata_M_contig114451_1_1 and L_digitata_M_contig105625_1_1 and L_digitata_M_contig7837_1_1) or (L_digitata_M_contig4002_4_1) or (L_digitata_M_contig42538_1_1 and L_digitata_M_contig68791_1_1 and L_digitata_M_contig76223_1_1 and L_digitata_M_contig68954_2_1) or (L_digitata_M_contig1017_1_1) or (L_digitata_M_contig68954_2_1) or (L_digitata_M_contig122043_1_1 and L_digitata_M_contig3216_8_1 and L_digitata_M_contig114451_1_1 and L_digitata_M_contig105625_1_1 and L_digitata_M_contig7837_1_1 and L_digitata_M_contig72011_1_1) or (L_digitata_M_contig70677_1_1 and L_digitata_M_contig52275_1_1 and L_digitata_M_contig4002_4_1) or (L_digitata_M_contig30249_1_1 and L_digitata_M_contig101100_1_1 and L_digitata_M_contig48603_1_1) or (L_digitata_M_contig144441_1_1 and L_digitata_M_contig144417_1_1 and L_digitata_M_contig48041_1_1) or (L_digitata_M_contig30249_1_1 and L_digitata_M_contig101100_1_1) or (L_digitata_M_contig3216_8_1) or (L_digitata_M_contig72011_1_1) or (L_digitata_M_contig20844_1_1) or (L_digitata_M_contig122854_1_1) or (L_digitata_M_contig126583_1_1 and L_digitata_M_contig103848_1_1 and L_digitata_M_contig136542_1_1 and L_digitata_M_contig126040_1_1 and L_digitata_M_contig88566_1_1 and L_digitata_M_contig142199_1_1) or (L_digitata_M_contig115545_1_1 and L_digitata_M_contig137353_1_1) or (L_digitata_M_contig30249_2_1 and L_digitata_M_contig22025_2_1 and L_digitata_M_contig122854_1_1) or (L_digitata_M_contig101100_1_1) or (L_digitata_M_contig22025_2_1 and L_digitata_M_contig123222_1_1 and L_digitata_M_contig122854_1_1 and L_digitata_M_contig30249_2_1 and L_digitata_M_contig115545_1_1 and L_digitata_M_contig137353_1_1 and L_digitata_M_contig96531_1_1) or (L_digitata_M_contig123222_1_1) or (L_digitata_M_contig119066_1_1) or (L_digitata_M_contig48603_1_1) or (L_digitata_M_contig96531_1_1) or (L_digitata_M_contig136550_1_1) or (L_digitata_M_contig51934_1_1) or (L_digitata_M_contig52651_1_1) or (L_digitata_M_contig80737_2_1) or (L_digitata_M_contig76290_2_1) or (L_digitata_M_contig30249_1_1) or (L_digitata_M_contig57459_2_1) or (L_digitata_M_contig105625_1_1 and L_digitata_M_contig122043_1_1 and L_digitata_M_contig114451_1_1) or (L_digitata_M_contig42538_1_1) or (L_digitata_M_contig139895_1_1) or (L_digitata_M_contig152143_1_1) or (L_digitata_M_contig152659_2_1) or (L_digitata_M_contig95571_1_1) or (L_digitata_M_contig117954_2_1) or (L_digitata_M_contig78691_1_1)

2. 3-hydroxyacyl-CoA dehydrogenase
   (S)-3-hydroxybutanoyl-CoA + NAD+ <-> acetoacetyl-CoA + NADH + H+  (cytosol)
   Genes: (L_digitata_M_contig122854_1_1) or (L_digitata_M_contig2174_1_1) or (L_digitata_M_contig131191_1_1) or (L_digitata_M_contig33861_1_1) or (L_digitata_M_contig110448_1_1) or (L_digitata_M_contig142025_1_1) or (L_digitata_M_contig81501_1_1) or (L_digitata_M_contig99534_1_1) or (L_digitata_M_contig111310_2_1 and L_digitata_M_contig45298_2_1 and L_digitata_M_contig145626_1_1) or (L_digitata_M_contig68954_2_1) or (L_digitata_M_contig122043_1_1 and L_digitata_M_contig3216_8_1 and L_digitata_M_contig114451_1_1 and L_digitata_M_contig105625_1_1 and L_digitata_M_contig7837_1_1 and L_digitata_M_contig72011_1_1) or (L_digitata_M_contig8633_1_2) or (L_digitata_M_contig122043_1_1 and L_digitata_M_contig3216_8_1 and L_digitata_M_contig114451_1_1 and L_digitata_M_contig105625_1_1 and L_digitata_M_contig7837_1_1) or (L_digitata_M_contig3245_1_1) or (L_digitata_M_contig18250_1_1) or (L_digitata_M_contig2576_1_1) or (L_digitata_M_contig70377_1_1 and L_digitata_M_contig21824_1_1) or (L_digitata_M_contig42538_1_1 and L_digitata_M_contig68791_1_1 and L_digitata_M_contig76223_1_1 and L_digitata_M_contig68954_2_1) or (L_digitata_M_contig105625_1_1 and L_digitata_M_contig122043_1_1 and L_digitata_M_contig114451_1_1) or (L_digitata_M_contig42538_1_1) or (L_digitata_M_contig3216_8_1) or (L_digitata_M_contig72011_1_1) or (L_digitata_M_contig45298_2_1 and L_digitata_M_contig33861_1_1 and L_digitata_M_contig131191_1_1 and L_digitata_M_contig145626_1_1 and L_digitata_M_contig111310_2_1) or (L_digitata_M_contig70377_1_1 and L_digitata_M_contig21824_1_1 and L_digitata_M_contig136765_1_1 and L_digitata_M_contig3245_1_1 and L_digitata_M_contig56256_1_1) or (L_digitata_M_contig111310_2_1 and L_digitata_M_contig45298_2_1 and L_digitata_M_contig131191_1_1 and L_digitata_M_contig145626_1_1) or (L_digitata_M_contig56256_1_1) or (L_digitata_M_contig37386_1_1) or (L_digitata_M_contig136550_1_1) or (L_digitata_M_contig106935_2_1) or (L_digitata_M_contig22025_2_1) or (L_digitata_M_contig72879_2_1) or (L_digitata_M_contig136550_2_1) or (L_digitata_M_contig57459_1_1)

3. (R)-2-Methyl-3-oxopropanoyl-CoA CoA-carbonylmutase
   (R)-methylmalonyl-CoA <-> succinyl-CoA  (cytosol)
   Genes: (L_digitata_M_contig58775_1_1 and L_digitata_M_contig83087_2_1 and L_digitata_M_contig96710_1_1 and L_digitata_M_contig128473_1_1 and L_digitata_M_contig89982_1_1 and L_digitata_M_contig28103_1_1 and L_digitata_M_contig113897_1_1 and L_digitata_M_contig115930_1_1) or (L_digitata_M_contig58775_1_1 and L_digitata_M_contig128473_1_1 and L_digitata_M_contig89982_1_1 and L_digitata_M_contig28103_1_1 and L_digitata_M_contig113897_1_1 and L_digitata_M_contig115930_1_1) or (L_digitata_M_contig83087_2_1 and L_digitata_M_contig96710_1_1) or (L_digitata_M_contig128473_1_1)

4. Propanoyl-CoA:carbon-dioxide ligase (ADP-forming)
   ATP + propanoyl-CoA + hydrogencarbonate <-> H+ + (S)-methylmalonyl-CoA + phosphate + ADP  (cytosol)
   Genes: (L_digitata_M_contig7191_3_1) or (L_digitata_M_contig4707_2_1) or (L_digitata_M_contig140318_1_1 and L_digitata_M_contig4707_1_1) or (L_digitata_M_contig73812_1_1 and L_digitata_M_contig62412_1_1 and L_digitata_M_contig4707_2_1) or (L_digitata_M_contig27657_1_1) or (L_digitata_M_contig22254_1_1) or (L_digitata_M_contig126027_1_1) or (L_digitata_M_contig93624_1_1) or (L_digitata_M_contig71370_1_1 and L_digitata_M_contig7191_3_1) or (L_digitata_M_contig4707_1_1 and L_digitata_M_contig7191_3_1 and L_digitata_M_contig140318_1_1 and L_digitata_M_contig71370_1_1 and L_digitata_M_contig141427_1_1 and L_digitata_M_contig126027_1_1) or (L_digitata_M_contig5721_1_2) or (L_digitata_M_contig140180_1_1) or (L_digitata_M_contig4707_1_1 and L_digitata_M_contig7191_3_1 and L_digitata_M_contig140318_1_1 and L_digitata_M_contig62412_1_1 and L_digitata_M_contig73812_1_1 and L_digitata_M_contig71370_1_1 and L_digitata_M_contig141427_1_1 and L_digitata_M_contig126027_1_1 and L_digitata_M_contig4707_2_1) or (L_digitata_M_contig139302_1_1 and L_digitata_M_contig117930_1_1) or (L_digitata_M_contig114930_1_1 and L_digitata_M_contig104155_1_1 and L_digitata_M_contig56134_1_2 and L_digitata_M_contig47157_1_1 and L_digitata_M_contig109004_1_1 and L_digitata_M_contig103988_1_1 and L_digitata_M_contig149027_1_1 and L_digitata_M_contig154946_1_1) or (L_digitata_M_contig116370_1_1 and L_digitata_M_contig104875_1_1) or (L_digitata_M_contig42091_1_1) or (L_digitata_M_contig141427_1_1 and L_digitata_M_contig126027_1_1) or (L_digitata_M_contig71370_1_1) or (L_digitata_M_contig31314_1_1) or (L_digitata_M_contig79320_1_1 and L_digitata_M_contig22254_1_1) or (L_digitata_M_contig103478_1_1) or (L_digitata_M_contig148700_1_1)

5. 4-hydroxybutyryl-CoA dehydratase
   4-hydroxybutanoyl-CoA -> crotonyl-CoA + H2O  (cytosol)
   Genes: (L_digitata_M_contig92878_2_1) or (L_digitata_M_contig55657_3_1) or (L_digitata_M_contig139215_1_1)

6. Carbonic acid hydro-lyase
   hydrogencarbonate + H+ <-> CO2 + H2O  (cytosol)
   Genes: (L_digitata_M_contig22410_1_1 and L_digitata_M_contig39265_1_1 and L_digitata_M_contig7943_1_1 and L_digitata_M_contig19256_2_1 and L_digitata_M_contig31259_1_1) or (L_digitata_M_contig63608_1_1) or (L_digitata_M_contig9030_1_1) or (L_digitata_M_contig25980_1_1) or (L_digitata_M_contig6368_1_1 and L_digitata_M_contig204_1_1 and L_digitata_M_contig1214_1_1) or (L_digitata_M_contig119906_1_1) or (L_digitata_M_contig52363_1_1) or (L_digitata_M_contig22410_1_1 and L_digitata_M_contig19256_2_1 and L_digitata_M_contig39265_1_1) or (L_digitata_M_contig6368_1_1 and L_digitata_M_contig22410_1_1 and L_digitata_M_contig204_1_1 and L_digitata_M_contig39265_1_1 and L_digitata_M_contig697_1_1 and L_digitata_M_contig1214_1_1 and L_digitata_M_contig7943_1_1 and L_digitata_M_contig25980_1_1 and L_digitata_M_contig119906_1_1 and L_digitata_M_contig19256_2_1 and L_digitata_M_contig31259_1_1) or (L_digitata_M_contig52556_1_1) or (L_digitata_M_contig6368_1_1 and L_digitata_M_contig22410_1_1 and L_digitata_M_contig204_1_1 and L_digitata_M_contig39265_1_1 and L_digitata_M_contig697_1_1 and L_digitata_M_contig1214_1_1 and L_digitata_M_contig7943_1_1 and L_digitata_M_contig25980_1_1 and L_digitata_M_contig19256_2_1 and L_digitata_M_contig31259_1_1) or (L_digitata_M_contig9030_1_1 and L_digitata_M_contig63608_1_1) or (L_digitata_M_contig129014_1_1)

7. biotin carboxylase
   hydrogencarbonate + a [biotin carboxyl-carrier-protein dimer]-N6-biotinyl-L-lysine + ATP -> phosphate + a [carboxyl-carrier protein dimer]-N6-carboxybiotinyl-L-lysine + ADP + H+  (cytosol)
   Genes: (L_digitata_M_contig17635_2_1 and L_digitata_M_contig83381_1_1) or (L_digitata_M_contig75203_1_1 and L_digitata_M_contig88356_1_1) or (L_digitata_M_contig35375_1_1) or (L_digitata_M_contig4116_1_2 and L_digitata_M_contig29157_2_1) or (L_digitata_M_contig7130_1_1) or (L_digitata_M_contig16293_1_1) or (L_digitata_M_contig46360_1_1 and L_digitata_M_contig30842_1_1) or (L_digitata_M_contig83381_1_1) or (L_digitata_M_contig17635_2_1) or (L_digitata_M_contig84494_1_1) or (L_digitata_M_contig8157_4_1) or (L_digitata_M_contig52390_1_1) or (L_digitata_M_contig29157_2_1) or (L_digitata_M_contig42120_1_1) or (L_digitata_M_contig72689_1_1) or (L_digitata_M_contig6941_2_2) or (L_digitata_M_contig25464_1_1) or (L_digitata_M_contig50759_2_1) or (L_digitata_M_contig6941_1_1) or (L_digitata_M_contig93624_1_1) or (L_digitata_M_contig4116_1_2) or (L_digitata_M_contig72689_1_1 and L_digitata_M_contig55011_1_1 and L_digitata_M_contig25464_1_1 and L_digitata_M_contig7130_1_1) or (L_digitata_M_contig34739_1_1 and L_digitata_M_contig17206_1_1 and L_digitata_M_contig32487_1_1) or (L_digitata_M_contig88356_1_1) or (L_digitata_M_contig8061_1_1) or (L_digitata_M_contig94032_1_1) or (L_digitata_M_contig46360_1_1) or (L_digitata_M_contig8924_1_4) or (L_digitata_M_contig72689_1_1 and L_digitata_M_contig55011_1_1) or (L_digitata_M_contig52445_1_1) or (L_digitata_M_contig16293_2_1) or (L_digitata_M_contig8924_1_4 and L_digitata_M_contig46360_1_1 and L_digitata_M_contig30842_1_1 and L_digitata_M_contig42120_1_1 and L_digitata_M_contig52445_1_1 and L_digitata_M_contig94032_1_1) or (L_digitata_M_contig75203_1_1 and L_digitata_M_contig88356_1_1 and L_digitata_M_contig98604_1_1) or (L_digitata_M_contig46360_1_1 and L_digitata_M_contig52445_1_1 and L_digitata_M_contig30842_1_1) or (L_digitata_M_contig83609_2_1) or (L_digitata_M_contig50759_2_1 and L_digitata_M_contig52390_1_1) or (L_digitata_M_contig52220_1_1 and L_digitata_M_contig16293_2_1 and L_digitata_M_contig8061_1_1 and L_digitata_M_contig68083_1_1 and L_digitata_M_contig4116_1_2 and L_digitata_M_contig31595_1_1 and L_digitata_M_contig30842_1_1 and L_digitata_M_contig42120_1_1 and L_digitata_M_contig76845_1_1 and L_digitata_M_contig52445_1_1 and L_digitata_M_contig16293_1_1 and L_digitata_M_contig94032_1_1 and L_digitata_M_contig50759_2_1 and L_digitata_M_contig31595_2_1 and L_digitata_M_contig35134_2_1 and L_digitata_M_contig84494_1_1 and L_digitata_M_contig43923_1_1 and L_digitata_M_contig57908_1_1 and L_digitata_M_contig46360_1_1 and L_digitata_M_contig29157_2_1 and L_digitata_M_contig29157_1_1 and L_digitata_M_contig52390_1_1 and L_digitata_M_contig8924_1_4 and L_digitata_M_contig73032_1_1 and L_digitata_M_contig51521_1_1 and L_digitata_M_contig6941_2_2) or (L_digitata_M_contig55011_1_1 and L_digitata_M_contig25464_1_1 and L_digitata_M_contig72689_1_1 and L_digitata_M_contig6941_1_1 and L_digitata_M_contig7130_1_1) or (L_digitata_M_contig75203_1_1) or (L_digitata_M_contig133899_1_1 and L_digitata_M_contig122795_1_1) or (L_digitata_M_contig103988_1_1 and L_digitata_M_contig47157_1_1) or (L_digitata_M_contig29157_1_1) or (L_digitata_M_contig34551_2_1 and L_digitata_M_contig43431_1_2 and L_digitata_M_contig34551_1_1) or (L_digitata_M_contig30842_1_1) or (L_digitata_M_contig140180_1_1) or (L_digitata_M_contig41324_6_1) or (L_digitata_M_contig56134_1_2) or (L_digitata_M_contig120122_1_1) or (L_digitata_M_contig104155_1_1)

8. RXN0-5055
   acetyl-CoA + a [carboxyl-carrier protein dimer]-N6-carboxybiotinyl-L-lysine -> malonyl-CoA + a [biotin carboxyl-carrier-protein dimer]-N6-biotinyl-L-lysine  (cytosol)
   Genes: (L_digitata_M_contig79320_1_1 and L_digitata_M_contig22254_1_1) or (L_digitata_M_contig8924_1_4 and L_digitata_M_contig46360_1_1 and L_digitata_M_contig30842_1_1 and L_digitata_M_contig42120_1_1 and L_digitata_M_contig52445_1_1 and L_digitata_M_contig94032_1_1) or (L_digitata_M_contig8061_1_1) or (L_digitata_M_contig35375_1_1) or (L_digitata_M_contig7130_1_1) or (L_digitata_M_contig4707_1_1 and L_digitata_M_contig7191_3_1 and L_digitata_M_contig140318_1_1 and L_digitata_M_contig71370_1_1 and L_digitata_M_contig141427_1_1 and L_digitata_M_contig126027_1_1) or (L_digitata_M_contig4116_1_2) or (L_digitata_M_contig75203_1_1 and L_digitata_M_contig88356_1_1 and L_digitata_M_contig98604_1_1) or (L_digitata_M_contig72689_1_1 and L_digitata_M_contig55011_1_1) or (L_digitata_M_contig84494_1_1) or (L_digitata_M_contig4707_2_1) or (L_digitata_M_contig22254_1_1) or (L_digitata_M_contig46360_1_1 and L_digitata_M_contig52445_1_1 and L_digitata_M_contig30842_1_1) or (L_digitata_M_contig88356_1_1) or (L_digitata_M_contig16293_1_1) or (L_digitata_M_contig46360_1_1 and L_digitata_M_contig30842_1_1) or (L_digitata_M_contig105381_1_1) or (L_digitata_M_contig71370_1_1 and L_digitata_M_contig7191_3_1) or (L_digitata_M_contig75203_1_1) or (L_digitata_M_contig126027_1_1) or (L_digitata_M_contig25464_1_1) or (L_digitata_M_contig139116_1_1 and L_digitata_M_contig90051_2_1 and L_digitata_M_contig104653_2_1 and L_digitata_M_contig104847_1_1) or (L_digitata_M_contig6941_1_1) or (L_digitata_M_contig140318_1_1 and L_digitata_M_contig4707_1_1) or (L_digitata_M_contig7191_3_1) or (L_digitata_M_contig6941_2_2) or (L_digitata_M_contig126858_1_1 and L_digitata_M_contig104499_2_1) or (L_digitata_M_contig73812_1_1 and L_digitata_M_contig62412_1_1 and L_digitata_M_contig4707_2_1) or (L_digitata_M_contig16293_2_1) or (L_digitata_M_contig52390_1_1) or (L_digitata_M_contig29157_1_1) or (L_digitata_M_contig29157_2_1) or (L_digitata_M_contig30842_1_1) or (L_digitata_M_contig75203_1_1 and L_digitata_M_contig88356_1_1) or (L_digitata_M_contig50759_2_1) or (L_digitata_M_contig4116_1_2 and L_digitata_M_contig29157_2_1) or (L_digitata_M_contig34551_2_1 and L_digitata_M_contig43431_1_2) or (L_digitata_M_contig72689_1_1 and L_digitata_M_contig55011_1_1 and L_digitata_M_contig25464_1_1 and L_digitata_M_contig7130_1_1) or (L_digitata_M_contig141427_1_1 and L_digitata_M_contig126027_1_1) or (L_digitata_M_contig5721_1_2) or (L_digitata_M_contig140180_1_1) or (L_digitata_M_contig4707_1_1 and L_digitata_M_contig7191_3_1 and L_digitata_M_contig140318_1_1 and L_digitata_M_contig62412_1_1 and L_digitata_M_contig73812_1_1 and L_digitata_M_contig71370_1_1 and L_digitata_M_contig141427_1_1 and L_digitata_M_contig126027_1_1 and L_digitata_M_contig4707_2_1) or (L_digitata_M_contig52220_1_1 and L_digitata_M_contig16293_2_1 and L_digitata_M_contig8061_1_1 and L_digitata_M_contig68083_1_1 and L_digitata_M_contig4116_1_2 and L_digitata_M_contig31595_1_1 and L_digitata_M_contig30842_1_1 and L_digitata_M_contig42120_1_1 and L_digitata_M_contig76845_1_1 and L_digitata_M_contig52445_1_1 and L_digitata_M_contig16293_1_1 and L_digitata_M_contig94032_1_1 and L_digitata_M_contig50759_2_1 and L_digitata_M_contig31595_2_1 and L_digitata_M_contig35134_2_1 and L_digitata_M_contig84494_1_1 and L_digitata_M_contig43923_1_1 and L_digitata_M_contig57908_1_1 and L_digitata_M_contig46360_1_1 and L_digitata_M_contig29157_2_1 and L_digitata_M_contig29157_1_1 and L_digitata_M_contig52390_1_1 and L_digitata_M_contig8924_1_4 and L_digitata_M_contig73032_1_1 and L_digitata_M_contig51521_1_1 and L_digitata_M_contig6941_2_2) or (L_digitata_M_contig55011_1_1 and L_digitata_M_contig25464_1_1 and L_digitata_M_contig72689_1_1 and L_digitata_M_contig6941_1_1 and L_digitata_M_contig7130_1_1) or (L_digitata_M_contig8924_1_4) or (L_digitata_M_contig8157_4_1) or (L_digitata_M_contig71370_1_1) or (L_digitata_M_contig42120_1_1) or (L_digitata_M_contig72689_1_1) or (L_digitata_M_contig31314_1_1) or (L_digitata_M_contig52445_1_1) or (L_digitata_M_contig94032_1_1) or (L_digitata_M_contig46360_1_1) or (L_digitata_M_contig139302_1_1 and L_digitata_M_contig117930_1_1) or (L_digitata_M_contig126858_1_1) or (L_digitata_M_contig14734_6_1) or (L_digitata_M_contig50759_2_1 and L_digitata_M_contig52390_1_1) or (L_digitata_M_contig103478_1_1) or (L_digitata_M_contig148700_1_1)